Pyridoxal phosphate biosynthesis in Niabella soli DSM 19437

Genome GCF_000243115.2 (Bacteroidota); 5 of 8 orthologous groups present.

- PdxB, 4-phosphoerythronate dehydrogenase (COG1052; EC 1.1.1.290): NIASO_RS14110 (WP_008586858.1, 323 aa)
  4-phospho-D-erythronate + NAD(+) = (R)-3-hydroxy-2-oxo-4-phosphooxybutanoate + NADH + H(+)
- dxs, Deoxyxylulose-5-phosphate synthase (COG1154; EC 2.2.1.7): NIASO_RS08995 (WP_008584201.1, 646 aa)
  D-glyceraldehyde 3-phosphate + pyruvate + H(+) = 1-deoxy-D-xylulose 5-phosphate + CO2
- pdxA, 4-hydroxy-L-threonine phosphate dehydrogenase PdxA (COG1995; EC 1.1.1.262): NIASO_RS02030 (WP_008583941.1, 344 aa), NIASO_RS13380 (WP_008586605.1, 361 aa)
  4-(phosphooxy)-L-threonine + NAD(+) = 3-amino-2-oxopropyl phosphate + CO2 + NADH
- pdxJ, Pyridoxine 5'-phosphate synthase PdxJ (COG0854; EC 2.6.99.2): NIASO_RS10245 (WP_008585563.1, 241 aa)
  3-amino-2-oxopropyl phosphate + 1-deoxy-D-xylulose 5-phosphate = pyridoxine 5'-phosphate + phosphate + 2 H2O + H(+)
- pdxH, Pyridoxine/pyridoxamine 5'-phosphate oxidase (COG0259; EC 1.4.3.5): NIASO_RS11715 (WP_025298906.1, 215 aa)
  (1) pyridoxamine 5'-phosphate + O2 + H2O = pyridoxal 5'-phosphate + H2O2 + NH4(+). (2) pyridoxine 5'-phosphate + O2 = pyridoxal 5'-phosphate + H2O2
Not found in this genome: pdxK (COG2240), SNZ1 (COG0214), SNZ2 (COG0311)
